UDP-alpha-D-glucuronate biosynthesis in Allosphingosinicella indica

Class: Nucleotide-sugar biosynthesis. Proteins placed by automatic annotation (unreviewed entries).

Sub-pathway: UDP-alpha-D-glucuronate from UDP-alpha-D-glucose
Step 1 of 1: UDP-glucose 6-dehydrogenase (EC 1.1.1.22). Genes: SAMN06295910_1594 (A0A1X7GF88)
  UDP-alpha-D-glucose + 2 NAD(+) + H2O = UDP-alpha-D-glucuronate + 2 NADH + 3 H(+) [RHEA:23596]
